Organism: Melopsittacus undulatus. Proteins placed by automatic annotation (unreviewed entries).

Member: very-long-chain 3-oxoacyl-CoA synthase (EC 2.3.1.199). Genes: ELOVL2 (A0A8C6JF06)
  a very-long-chain acyl-CoA + malonyl-CoA + H(+) = a very-long-chain 3-oxoacyl-CoA + CO2 + CoA [RHEA:32727]
Other members. Genes: LOC101874266 (A0A8C6JX26), LOC101872209 (A0A8C6JXI4), LOC115947311 (A0A8C6JXM7)

Pathway: polyunsaturated fatty acid biosynthesis (lipid metabolism) in Melopsittacus undulatus.
